Xanthomonas oryzae pv. oryzae YN24
==================================

Carbohydrate-active enzymes of this genome, by CAZy family (locus or protein name [GenBank protein]).
Taxonomy ID: 64187
Lineage: cellular organisms; Bacteria; Pseudomonadati; Pseudomonadota; Gammaproteobacteria; Lysobacterales; Lysobacteraceae; Xanthomonas; Xanthomonas oryzae
Glycoside Hydrolases (GH) in 80 proteins; GlycosylTransferases (GT) in 41 proteins; Polysaccharide Lyases (PL) in 3 proteins; Carbohydrate Esterases (CE) in 7 proteins; Carbohydrate-Binding Modules (CBM) in 14 proteins

GH2 (2): BO993_16405 [AZK88295.1]; BO993_11280 [AZK87530.1]
GH3 (6): BO993_16400 [AZK88294.1]; BO993_10215 [AZK87362.1]; BO993_16830 [AZK89741.1]; BO993_08675 [AZK89606.1]; BO993_19400 [AZK89774.1]; BO993_19430 [AZK89776.1]
GH5 (3): BO993_06345 [AZK86771.1]; BO993_06355 [AZK86772.1]; BO993_06360 [AZK89573.1]
GH5+CBM2 (1): BO993_10795 [AZK89646.1]
GH5+CBM63 (1): BO993_10685 [AZK87433.1]
GH6 (1): BO993_10690 [AZK87434.1]
GH10 (3): BO993_08645 [AZK87131.1]; BO993_08635 (fragment) [AZK87129.1]; BO993_08640 (fragment) [AZK87130.1]
GH12 (1): BO993_12940 [AZK89681.1]
GH13 (4): BO993_07110 [AZK86886.1]; BO993_06740 [AZK86828.1]; BO993_06745 [AZK86829.1]; BO993_13040 [AZK87781.1]
GH15 (2): BO993_15620 [AZK88165.1]; BO993_05425 [AZK86635.1]
GH16 (1): BO993_14195 (fragment) [AZK87959.1]
GH18 (1): BO993_16420 [AZK88297.1]
GH19 (2): BO993_00210 [AZK85831.1]; BO993_01800 [AZK86084.1]
GH20 (1): BO993_16410 [AZK88296.1]
GH23 (3): BO993_21480 [AZK89095.1]; BO993_03665 [AZK86367.1]; BO993_12730 [AZK87742.1]
GH23+CBM50 (1): BO993_00735 [AZK85919.1]
GH28 (1): BO993_21155 [AZK89799.1]
GH29 (1): BO993_16425 [AZK88298.1]
GH29+CBMnc+CBM32 (1): BO993_16655 [AZK88337.1]
GH30 (1): BO993_02505 [AZK86194.1]
GH31 (1): BO993_22410 [AZK89236.1]
GH33 (1): BO993_16320 [AZK88280.1]
GH35 (5): BO993_23550 (fragment) [AZK89412.1]; BO993_16345 [AZK88284.1]; BO993_23555 [AZK89413.1]; BO993_23565 (fragment) [AZK89415.1]; BO993_23560 (fragment) [AZK89414.1]
GH37 (1): BO993_10725 (TreA) [AZK87440.1]
GH43 (3): BO993_23515 [AZK89405.1]; BO993_08615 [AZK87125.1]; BO993_08105 [AZK87044.1]
GH43+CBM91 (1): BO993_08680 [AZK89608.1]
GH51 (1): BO993_14200 [AZK87960.1]
GH53 (2): BO993_09595 (fragment) [AZK87267.1]; BO993_09590 (fragment) [AZK87266.1]
GH67 (1): BO993_08695 [AZK87139.1]
GH73 (1): BO993_20540 (FlgJ) [AZK88935.1]
GH77 (1): BO993_07115 [AZK86887.1]
GH84 (1): BO993_06680 [AZK86821.1]
GH92 (1): BO993_16355 [AZK88285.1]
GH94 (1): BO993_06080 [AZK89569.1]
GH95 (2): BO993_22400 (fragment) [AZK89234.1]; BO993_22405 (fragment) [AZK89235.1]
GH98+CBM35 (1): BO993_11995 [AZK87636.1]
GH103 (2): BO993_06325 [AZK86767.1]; BO993_11120 [AZK87501.1]
GH104 (1): BO993_22535 (fragment) [AZK89254.1]
GH115 (1): BO993_06075 [AZK86732.1]
GH121 (1): BO993_23520 [AZK89406.1]
GH125 (1): BO993_16360 [AZK88286.1]
GH144 (1): BO993_18315 [AZK88587.1]
GH146 (1): BO993_23490 [AZK89402.1]
GH186 (1): BO993_06540 [AZK86802.1]
GHnc (4): BO993_24110 [AZK89876.1]; BO993_07200 [AZK86902.1]; BO993_03330 [AZK86313.1]; BO993_11125 [AZK87502.1]
GT1 (1): BO993_17605 (fragment) [AZK88481.1]
GT2 (9): BO993_04480 [AZK86495.1]; BO993_11325 [AZK87538.1]; BO993_05235 [AZK86604.1]; BO993_03445 [AZK86333.1]; BO993_10835 [AZK87457.1]; BO993_04770 [AZK86533.1]; BO993_05455 [AZK86638.1]; BO993_16550 [AZK88319.1]; BO993_22845 [AZK89300.1]
GT2+GT2 (2): BO993_20645 [AZK88956.1]; BO993_03885 [AZK89520.1]
GT2+GTnc (1): BO993_16190 [AZK88255.1]
GT4 (6): BO993_12575 [AZK87725.1]; BO993_03135 [AZK86285.1]; BO993_22815 [AZK89296.1]; BO993_03880 [AZK86404.1]; BO993_22810 [AZK89295.1]; BO993_23800 [AZK89447.1]
GT5 (1): BO993_07130 [AZK86890.1]
GT9 (1): BO993_12820 [AZK87754.1]
GT19 (1): BO993_17345 [AZK89751.1]
GT20 (1): BO993_15615 [AZK88164.1]
GT25 (1): BO993_10385 [AZK87386.1]
GT26 (1): BO993_23775 [AZK89442.1]
GT28 (1): BO993_11785 [AZK87605.1]
GT30 (1): BO993_03120 [AZK86282.1]
GT32 (1): BO993_20055 [AZK88862.1]
GT41 (1): BO993_02455 [AZK86186.1]
GT51 (3): BO993_16545 [AZK88318.1]; BO993_13395 [AZK87835.1]; BO993_16195 [AZK88256.1]
GT70 (1): BO993_23785 [AZK89444.1]
GT94 (1): BO993_23795 [AZK89446.1]
GT119 (2): BO993_11780 [AZK87604.1]; BO993_11060 [AZK87493.1]
GT121 (2): BO993_04775 [AZK86534.1]; BO993_03130 [AZK86284.1]
GTnc (2): BO993_03480 [AZK86338.1]; BO993_11535 [AZK87565.1]
PL1 (1): BO993_03660 [AZK86366.1]
PL4 (1): BO993_12950 [AZK87771.1]
PL9 (1): BO993_18930 (fragment) [AZK88684.1]
CE4 (1): BO993_08990 [AZK87183.1]
CE4+GH153 (1): BO993_11330 [AZK87539.1]
CE8 (1): BO993_21140 [AZK89040.1]
CE9 (1): BO993_11315 [AZK87536.1]
CE11 (1): BO993_11815 [AZK87611.1]
CE12 (1): BO993_06435 (fragment) [AZK86786.1]
CE20 (1): BO993_08690 [AZK87138.1]
CBM48+GH13 (5): BO993_01070 [AZK85971.1]; BO993_07120 [AZK86888.1]; BO993_07100 [AZK86884.1]; BO993_07125 [AZK86889.1]; BO993_06750 [AZK86830.1]
CBM50 (2): BO993_22650 [AZK89831.1]; BO993_04800 [AZK86539.1]